Organism: Sphingomonas crocodyli. Proteins placed by automatic annotation (unreviewed entries).

Member: glycine hydroxymethyltransferase (EC 2.1.2.1); D-alanine 2-hydroxymethyltransferase (EC 2.1.2.7). Genes: glyA (EOD43_21050, A0A437LWV5)
  (6R)-5,10-methylene-5,6,7,8-tetrahydrofolate + glycine + H2O = (6S)-5,6,7,8-tetrahydrofolate + L-serine [RHEA:15481]
  (6R)-5,10-methylene-5,6,7,8-tetrahydrofolate + D-alanine + H2O = 2-methylserine + (6S)-5,6,7,8-tetrahydrofolate [RHEA:10064]
Member: methylenetetrahydrofolate reductase (NADH) (EC 1.5.1.54); methylenetetrahydrofolate reductase [NAD(P)H] (EC 1.5.1.20). Genes: EOD43_14255 (A0A437MB93)
  (6S)-5-methyl-5,6,7,8-tetrahydrofolate + NAD(+) = (6R)-5,10-methylene-5,6,7,8-tetrahydrofolate + NADH + H(+) [RHEA:19821]
Member: formate--tetrahydrofolate ligase (EC 6.3.4.3). Genes: fhs (EOD43_10835, A0A437M9T8)
  (6S)-5,6,7,8-tetrahydrofolate + formate + ATP = (6R)-10-formyltetrahydrofolate + ADP + phosphate [RHEA:20221]
Member: methylenetetrahydrofolate dehydrogenase (NADP(+)) (EC 1.5.1.5); methenyltetrahydrofolate cyclohydrolase (EC 3.5.4.9). Genes: folD (EOD43_02870, A0A437M5K6)
  (6R)-5,10-methylene-5,6,7,8-tetrahydrofolate + NADP(+) = (6R)-5,10-methenyltetrahydrofolate + NADPH [RHEA:22812]
  (6R)-5,10-methenyltetrahydrofolate + H2O = (6R)-10-formyltetrahydrofolate + H(+) [RHEA:23700]

Pathway: tetrahydrofolate interconversion (one-carbon metabolism) in Sphingomonas crocodyli.
